UMP biosynthesis via de novo pathway in Ornithinimicrobium humiphilum

Class: Pyrimidine metabolism. Proteins placed by automatic annotation (unreviewed entries).

Sub-pathway: (S)-dihydroorotate from bicarbonate
Step 1 of 3: carbamoyl-phosphate synthase (glutamine-hydrolyzing) (EC 6.3.5.5); glutaminase (EC 3.5.1.2). Genes: carA (FB476_1922, A0A543KPN2)
  hydrogencarbonate + L-glutamine + 2 ATP + H2O = carbamoyl phosphate + L-glutamate + 2 ADP + phosphate + 2 H(+) [RHEA:18633]
  L-glutamine + H2O = L-glutamate + NH4(+) [RHEA:15889]
Step 1 of 3: carbamoyl-phosphate synthase (glutamine-hydrolyzing) (EC 6.3.5.5); carbamoyl-phosphate synthase (ammonia) (EC 6.3.4.16). Genes: carB (FB476_1921, A0A543KPL5)
  hydrogencarbonate + L-glutamine + 2 ATP + H2O = carbamoyl phosphate + L-glutamate + 2 ADP + phosphate + 2 H(+) [RHEA:18633]
  hydrogencarbonate + NH4(+) + 2 ATP = carbamoyl phosphate + 2 ADP + phosphate + 2 H(+) [RHEA:18029]
Step 2 of 3: aspartate carbamoyltransferase (EC 2.1.3.2). Genes: pyrB (FB476_1924, A0A543KPN1)
  carbamoyl phosphate + L-aspartate = N-carbamoyl-L-aspartate + phosphate + H(+) [RHEA:20013]
Step 3 of 3: dihydroorotase (EC 3.5.2.3). Genes: pyrC (FB476_1923, A0A543KPN7)
  (S)-dihydroorotate + H2O = N-carbamoyl-L-aspartate + H(+) [RHEA:24296]

Sub-pathway: orotate from (S)-dihydroorotate (quinone route)
Step 1 of 1: dihydroorotate dehydrogenase (quinone) (EC 1.3.5.2). Genes: pyrD (FB476_2346, A0A543KQT2)
  (S)-dihydroorotate + a quinone = orotate + a quinol [RHEA:30187]

Sub-pathway: UMP from orotate
Step 1 of 2: orotate phosphoribosyltransferase (EC 2.4.2.10). Genes: pyrE (FB476_0316, A0A543KK70)
  orotidine 5'-phosphate + diphosphate = orotate + 5-phospho-alpha-D-ribose 1-diphosphate [RHEA:10380]
Step 2 of 2: orotidine-5'-phosphate decarboxylase (EC 4.1.1.23). Genes: pyrF (FB476_1918, A0A543KPM3)
  orotidine 5'-phosphate + H(+) = UMP + CO2 [RHEA:11596]
